EMBL GEMs Atopobacter phocae ATCC BAA 285: Glycerophospholipid metabolism
Organism: Atopobacter phocae ATCC BAA 285
38 reactions and 6 genes.
The model file names no subsystems; reactions are grouped by the subsystem or pathway that their identifiers have in BiGG, VMH, KEGG or MetaCyc, so a group may be only a fragment of its pathway.

- 2-Acyl-sn-glycero-3-phosphoethanolamine (n-C14:1) + ATP + Tetradecenoate (n-C14:1) → AMP + Phosphatidylethanolamine (ditetradec-7-enoyl, n-C14:1) + Diphosphate in the cytosol. 2-acyl-glycerophospho-ethanolamine acyltransferase (n-C14:1), no gene assigned.
- 2-Acyl-sn-glycero-3-phosphoethanolamine (n-C16:1) + ATP + Hexadecenoate (n-C16:1) → AMP + Phosphatidylethanolamine (dihexadec-9enoyl, n-C16:1) + Diphosphate in the cytosol. 2-acyl-glycerophospho-ethanolamine acyltransferase (n-C16:1), no gene assigned.
- 2-Acyl-sn-glycero-3-phosphoethanolamine (n-C18:1) + ATP + Octadecenoate (n-C18:1) → AMP + Phosphatidylethanolamine (dioctadec-11-enoyl, n-C18:1) + Diphosphate in the cytosol. 2-acyl-glycerophospho-ethanolamine acyltransferase (n-C18:1), no gene assigned.
- Dodecanoyl-ACP (n-C12:0ACP) + H+ + Phosphate → Acyl carrier protein + Dodecanoly-phosphate (n-C12:0) in the cytosol. Acyl-(acyl carrier protein):phosphate acyltransferase (C12:0), encoded by WP_025728068.1.
- Dodecanoly-phosphate (n-C12:0) + Glycerol 3-phosphate → 1-dodecanoyl-sn-glycerol 3-phosphate + H+ + Phosphate in the cytosol. Acyl-phosphate:glycerol-3-phosphate acyltransferase (C12:0), encoded by WP_025730279.1.
- 1-dodecanoyl-sn-glycerol 3-phosphate + Dodecanoyl-ACP (n-C12:0ACP) → Acyl carrier protein + 1,2-didodecanoyl-sn-glycerol 3-phosphate in the cytosol. 1-tetradecanoyl-sn-glycerol 3-phosphate O-acyltransferase (n-C12:0) (EC 2.3.1.51), no gene assigned.
- CTP + H+ + 1,2-didodecanoyl-sn-glycerol 3-phosphate → CDP-1,2-didodecanoylglycerol + Diphosphate in the cytosol. CDP-diacylglycerol synthetase (n-C12:0) (EC 2.7.7.41), encoded by WP_035446445.1.
- CDP-1,2-didodecanoylglycerol + H2O → CMP + 2 H+ + 1,2-didodecanoyl-sn-glycerol 3-phosphate in the cytosol. CDP-Diacylglycerol pyrophostatase (n-C12:0) (EC 3.6.1.26), no gene assigned.
- CDP-1,2-didodecanoylglycerol + L-Serine → CMP + H+ + Phosphatidylserine (didodecanoyl, n-C12:0) in the cytosol. Phosphatidylserine syntase (n-C12:0) (EC 2.7.8.8), no gene assigned.
- H+ + Phosphatidylserine (didodecanoyl, n-C12:0) → CO2 + Phosphatidylethanolamine (didodecanoyl, n-C12:0) in the cytosol. Phosphatidylserine decarboxylase (n-C12:0) (EC 4.1.1.65), no gene assigned.
- H+ + Myristoyl-ACP (n-C14:0ACP) + Phosphate → Acyl carrier protein + Tetradecanoyl-phosphate (n-C14:0) in the cytosol. Acyl-(acyl carrier protein):phosphate acyltransferase (C14:0), encoded by WP_025728068.1.
- H2O + Tetradecanoyl-phosphate (n-C14:0) → 2 H+ + Phosphate + Tetradecanoate (n-C14:0) in the cytosol. Acylphosphatase (C14:0), no gene assigned.
- H+ + Palmitoyl-ACP (n-C16:0ACP) + Phosphate → Acyl carrier protein + Hexadecanoyl-phosphate (n-C16:0) in the cytosol. Acyl-(acyl carrier protein):phosphate acyltransferase (C16:0), encoded by WP_025728068.1.
- Glycerol 3-phosphate + Hexadecanoyl-phosphate (n-C16:0) → 1-hexadecanoyl-sn-glycerol 3-phosphate + H+ + Phosphate in the cytosol. Acyl-phosphate:glycerol-3-phosphate acyltransferase (C16:0), encoded by WP_025730279.1.
- 1-hexadecanoyl-sn-glycerol 3-phosphate + Palmitoyl-ACP (n-C16:0ACP) → Acyl carrier protein + 1,2-dihexadecanoyl-sn-glycerol 3-phosphate in the cytosol. 1-hexadecanoyl-sn-glycerol 3-phosphate O-acyltransferase (n-C16:0) (EC 2.3.1.51), no gene assigned.
- CTP + H+ + 1,2-dihexadecanoyl-sn-glycerol 3-phosphate → CDP-1,2-dihexadecanoylglycerol + Diphosphate in the cytosol. CDP-diacylglycerol synthetase (n-C16:0) (EC 2.7.7.41), encoded by WP_035446445.1.
- CDP-1,2-dihexadecanoylglycerol + Glycerol 3-phosphate → CMP + H+ + Phosphatidylglycerophosphate (dihexadecanoyl, n-C16:0) in the cytosol. Phosphatidylglycerol synthase (n-C16:0) (EC 2.7.8.5), no gene assigned.
- 1,2-Diacyl-sn-glycerol (dihexadec-9-enoyl, n-C16:1) + ATP → ADP + H+ + 1,2-dihexadec-9-enoyl-sn-glycerol 3-phosphate in the cytosol. Diacylglycerol kinase (n-C16:1), no gene assigned.
- CTP + H+ + 1,2-dihexadec-9-enoyl-sn-glycerol 3-phosphate → CDP-1,2-dihexadec-9-enoylglycerol + Diphosphate in the cytosol. CDP-diacylglycerol synthetase (n-C16:1) (EC 2.7.7.41), encoded by WP_035446445.1.
- CDP-1,2-dihexadec-9-enoylglycerol + L-Serine → CMP + H+ + Phosphatidylserine (dihexadec-9-enoyl, n-C16:1) in the cytosol. Phosphatidylserine syntase (n-C16:1) (EC 2.7.8.8), no gene assigned.
- H+ + Phosphatidylserine (dihexadec-9-enoyl, n-C16:1) → CO2 + Phosphatidylethanolamine (dihexadec-9enoyl, n-C16:1) in the cytosol. Phosphatidylserine decarboxylase (n-C16:1) (EC 4.1.1.65), no gene assigned.
- 2-dodecanoyl-sn-glycerol 3-phosphate + H2O → Dodecanoate (n-C12:0) + Glycerol 3-phosphate + 2 H+ in the cytosol. Lysophospholipase L2 (2-acylglycerophosphotidate, n-C12:0) (EC 3.1.1.5), no gene assigned.
- Dodecanoyl-ACP (n-C12:0ACP) + Glycerol 3-phosphate → 1-dodecanoyl-sn-glycerol 3-phosphate + Acyl carrier protein in the cytosol. Glycerol-3-phosphate acyltransferase (C12:0) (EC 2.3.1.15), encoded by WP_025728068.1.
- Glycerol 3-phosphate + Palmitoyl-ACP (n-C16:0ACP) → 1-hexadecanoyl-sn-glycerol 3-phosphate + Acyl carrier protein in the cytosol. Glycerol-3-phosphate acyltransferase (C16:0) (EC 2.3.1.15), encoded by WP_025728068.1 or WP_025730279.1.
- Glycerol 3-phosphate + NAD+ ⇌ Dihydroxyacetone phosphate + H+ + NADH in the cytosol. Glycerol-3-phosphate dehydrogenase (NAD) (EC 1.1.1.94), encoded by WP_025730457.1.
- Glycerol 3-phosphate + Menaquinone 7 → Dihydroxyacetone phosphate + Menaquinol 7 in the cytosol. Glycerol 3 phosphate dehydrogenase  menaquinone 7, encoded by WP_025730376.1.
- 2-Acyl-sn-glycero-3-phosphoethanolamine (n-C12:0) + H2O → Dodecanoate (n-C12:0) + Sn-Glycero-3-phosphoethanolamine + H+ in the cytosol. Lysophospholipase L2 (2-acylglycerophosphoethanolamine, n-C12:0), no gene assigned.
- Sn-Glycero-3-phosphoethanolamine + H2O → Ethanolamine + Glycerol 3-phosphate + H+ in the cytosol. Glycerophosphodiester phosphodiesterase (Glycerophosphoethanolamine) (EC 3.1.4.46), encoded by WP_025729552.1.
- 2-Acyl-sn-glycero-3-phosphoglycerol (n-C16:0) + H2O → Glycerophosphoglycerol + H+ + Hexadecanoate (n-C16:0) in the cytosol. Lysophospholipase L2 (2-acylglycerophosphoglycerol, n-C16:0), no gene assigned.
- Glycerophosphoglycerol + H2O → Glycerol + Glycerol 3-phosphate + H+ in the cytosol. Glycerophosphodiester phosphodiesterase (Glycerophosphoglycerol) (EC 3.1.4.46), encoded by WP_025729552.1.
- H2O + Phosphatidylglycerophosphate (dihexadecanoyl, n-C16:0) → Phosphatidylglycerol (dihexadecanoyl, n-C16:0) + Phosphate in the periplasm. Phosphatidylglycerol phosphate phosphatase (periplasm, n-C16:0) (EC 3.1.3.27), no gene assigned.
- H2O + Phosphatidylglycerol (dihexadecanoyl, n-C16:0) → 2-Acyl-sn-glycero-3-phosphoglycerol (n-C16:0) + H+ + Hexadecanoate (n-C16:0) in the periplasm. Phospholipase A1 (phosphatidylglycerol, n-C16:0) (periplasm), no gene assigned.
- H2O + 1,2-didodecanoyl-sn-glycerol 3-phosphate → 2-dodecanoyl-sn-glycerol 3-phosphate + Dodecanoate (n-C12:0) in the periplasm. Phospholipase A1 (phosphatidate, n-C12:0) (periplasm) (EC 3.1.1.32), no gene assigned.
- H2O + Phosphatidylethanolamine (didodecanoyl, n-C12:0) → 2-Acyl-sn-glycero-3-phosphoethanolamine (n-C12:0) + Dodecanoate (n-C12:0) + H+ in the periplasm. Phospholipase A1 (phosphatidylethanolamine, n-C12:0) (periplasm), no gene assigned.
- H2O + Phosphatidylethanolamine (ditetradec-7-enoyl, n-C14:1) → 2-Acyl-sn-glycero-3-phosphoethanolamine (n-C14:1) + H+ + Tetradecenoate (n-C14:1) in the periplasm. Phospholipase A1 (phosphatidylethanolamine, n-C14:1) (periplasm), no gene assigned.
- H2O + Phosphatidylethanolamine (dihexadec-9enoyl, n-C16:1) → 2-Acyl-sn-glycero-3-phosphoethanolamine (n-C16:1) + H+ + Hexadecenoate (n-C16:1) in the periplasm. Phospholipase A1 (phosphatidylethanolamine, n-C16:1) (periplasm), no gene assigned.
- H2O + Phosphatidylethanolamine (dioctadec-11-enoyl, n-C18:1) → 2-Acyl-sn-glycero-3-phosphoethanolamine (n-C18:1) + H+ + Octadecenoate (n-C18:1) in the periplasm. Phospholipase A1 (phosphatidylethanolamine, n-C18:1) (periplasm), no gene assigned.
- 5 H+ + 3 NADH + Sulfite → 3 H2O + Hydrogen sulfide + 3 NAD+ in the cytosol. Sulfite reductase, no gene assigned.